Multi-process regulation > pyrophosphate homeostasis > cytosolic pyrophosphatase
Actinidia chinensis, MapMan bin assignment (PLAZA 5.0)

Identifier: 27.6.1
Parent bin: Multi-process regulation > pyrophosphate homeostasis

Genes assigned to this bin (7):
Actinidia05293, Actinidia08009, Actinidia13124, Actinidia19194, Actinidia19762, Actinidia22228, Actinidia33033
